Organism: Aegilops tauschii subsp. strangulata. Proteins placed by automatic annotation (unreviewed entries).

Sub-pathway: 2-amino-4-hydroxy-6-hydroxymethyl-7,8-dihydropteridine diphosphate from 7,8-dihydroneopterin triphosphate
Step 3 of 4: dihydroneopterin aldolase (EC 4.1.2.25). Genes: LOC109741174 (A0A452XPX6), LOC109746838 (A0A453RRD2)
  7,8-dihydroneopterin = 6-hydroxymethyl-7,8-dihydropterin + glycolaldehyde [RHEA:10540]

Sub-pathway: 4-aminobenzoate from chorismate
Step 1 of 2: aminodeoxychorismate synthase (EC 2.6.1.85). Genes: LOC109734131 (A0A453SMQ7), LOC109766600 (A0A453TBV7)
  chorismate + L-glutamine = 4-amino-4-deoxychorismate + L-glutamate [RHEA:11672]

Sub-pathway: 7,8-dihydrofolate from 2-amino-4-hydroxy-6-hydroxymethyl-7,8-dihydropteridine diphosphate and 4-aminobenzoate
Step 1 of 2: dihydropteroate synthase (EC 2.5.1.15); 2-amino-4-hydroxy-6-hydroxymethyldihydropteridine diphosphokinase (EC 2.7.6.3). Genes: AET2Gv20347200 (A0A453B2U0), LOC109744626 (A0A453B2X0)
  (7,8-dihydropterin-6-yl)methyl diphosphate + 4-aminobenzoate = 7,8-dihydropteroate + diphosphate [RHEA:19949]
  6-hydroxymethyl-7,8-dihydropterin + ATP = (7,8-dihydropterin-6-yl)methyl diphosphate + AMP + H(+) [RHEA:11412]

Sub-pathway: 5,6,7,8-tetrahydrofolate from 7,8-dihydrofolate
Step 1 of 1: dihydrofolate reductase (EC 1.5.1.3); thymidylate synthase (EC 2.1.1.45). Genes: LOC109782258 (A0A453D8V0)
  (6S)-5,6,7,8-tetrahydrofolate + NADP(+) = 7,8-dihydrofolate + NADPH + H(+) [RHEA:15009]
  dUMP + (6R)-5,10-methylene-5,6,7,8-tetrahydrofolate = 7,8-dihydrofolate + dTMP [RHEA:12104]

Not placed at a step:
Other members. Genes: LOC109782258 (A0A453D8U6)

Pathway: tetrahydrofolate biosynthesis (cofactor biosynthesis) in Aegilops tauschii subsp. strangulata.
